Organism: Tropilaelaps mercedesae. Proteins placed by automatic annotation (unreviewed entries).

Sub-pathway: (R)-mevalonate from acetyl-CoA
Step 2 of 3: hydroxymethylglutaryl-CoA synthase (EC 2.3.3.10). Genes: BIW11_13829 (A0A1V9X057)
  acetoacetyl-CoA + acetyl-CoA + H2O = (3S)-3-hydroxy-3-methylglutaryl-CoA + CoA + H(+) [RHEA:10188]
Step 3 of 3: hydroxymethylglutaryl-CoA reductase (NADPH) (EC 1.1.1.34). Genes: BIW11_13642 (A0A1V9X0Y6)
  (R)-mevalonate + 2 NADP(+) + CoA = (3S)-3-hydroxy-3-methylglutaryl-CoA + 2 NADPH + 2 H(+) [RHEA:15989]

Pathway: (R)-mevalonate biosynthesis (metabolic intermediate biosynthesis) in Tropilaelaps mercedesae.
